Organism: Desertihabitans brevis. Proteins placed by automatic annotation (unreviewed entries).

Member: phosphoenolpyruvate guanylyltransferase (EC 2.7.7.105). Genes: cofC (DT076_03070, A0A367YZW0)
  phosphoenolpyruvate + GTP + H(+) = enolpyruvoyl-2-diphospho-5'-guanosine + diphosphate [RHEA:30519]

Pathway: coenzyme F420 biosynthesis (cofactor biosynthesis) in Desertihabitans brevis.
